Organism: Streptococcus milleri. Proteins placed by automatic annotation (unreviewed entries).

Member: fructose-bisphosphatase (EC 3.1.3.11). Genes: fbp (NCTC11063_01083, A0A380L420)
  beta-D-fructose 1,6-bisphosphate + H2O = beta-D-fructose 6-phosphate + phosphate [RHEA:11064]
Member: glucose-6-phosphate isomerase (EC 5.3.1.9). Genes: gpi (NCTC11063_00159, A0A380L0A7)
  alpha-D-glucose 6-phosphate = beta-D-fructose 6-phosphate [RHEA:11816]
Member: triose-phosphate isomerase (EC 5.3.1.1). Genes: tpiA_1 (NCTC11063_01228, A0A380L560), tpiA_2 (NCTC11063_01904, A0A380L880)
  D-glyceraldehyde 3-phosphate = dihydroxyacetone phosphate [RHEA:18585]
Member: phosphoenolpyruvate carboxykinase (ATP) (EC 4.1.1.49). Genes: pckA (NCTC11063_00470, A0A380L301)
  oxaloacetate + ATP = phosphoenolpyruvate + ADP + CO2 [RHEA:18617]
Member: L-serine ammonia-lyase (EC 4.3.1.17). Genes: sdaB (NCTC11063_01888, A0A380L564)
  L-serine = pyruvate + NH4(+) [RHEA:19169]

Pathway: gluconeogenesis (carbohydrate biosynthesis) in Streptococcus milleri.
